Phosphatidylglycerol biosynthesis in Desulfurivibrio alkaliphilus AHT 2

Class: Phospholipid metabolism. Proteins placed by automatic annotation (unreviewed entries).

Other members. Genes: DaAHT2_0362 (D6YZR1)
